# Amino acid metabolism > biosynthesis > glutamate family > histidine > histidinol-phosphate aminotransferase

Organism: Schrenkiella parvula
Source: MapMan bin assignment (PLAZA 5.0)

Genes assigned to this bin (1):
- Sp5g26990

Identifier: 4.1.1.2.7
Parent bin: Amino acid metabolism > biosynthesis > glutamate family > histidine
